N(7)-methylguanine-tRNA biosynthesis in Sinocyclocheilus anshuiensis

Class: tRNA modification. Proteins placed by automatic annotation (unreviewed entries).

Other members. Genes: wdr4 (A0A671M745)
